Phenylalanine metabolism in Candidatus Jidaibacter acanthamoebae
Subsystem of 86105.3 (emmamglass/ProbioticsAndWomensHealth), a genome-scale metabolic model of Candidatus Jidaibacter acanthamoebae. It holds 6 reactions and 7 genes.
The model file names no subsystems; reactions are grouped by the subsystem or pathway that their identifiers have in BiGG, VMH, KEGG or MetaCyc, so a group may be only a fragment of its pathway.
Gene identifiers with a prefix, such as vei:Veis_0353, appear to be sequence matches in KEGG and can belong to other species.

1. 2-phenylacetamide amidohydrolase, EC 3.5.1.4
   2-Phenylacetamide + H2O + H+ <-> PACT + NH3  (cytosol)
   Genes: vei:Veis_0353 or lagg:B0E33_10030

2. Caffeoyl-CoA O-methyltransferase, EC 2.1.1.104
   Caffeoyl-CoA + S-Adenosyl-L-methionine <-> Feruloyl-CoA + S-Adenosyl-homocysteine + H+  (cytosol)
   Genes: pih:UB51_14435

3. Phenylalanine Transaminase, EC 2.6.1.1, 2.6.1.5, 2.6.1.57
   L-Glutamate + Phenylpyruvate <-> 2-Oxoglutarate + L-Phenylalanine  (cytosol)
   Genes: mdv:C5Q96_00430 or eaa:I862_06270

4. 2,3-Dehydroadipyl-Coa Hydratase, EC 4.2.1.17
   (3S)-3-Hydroxyadipyl-CoA <-> 5-Carboxy-2-pentenoyl-CoA + H2O  (cytosol)
   Genes: dex:HWD60_13890

5. trans-Cinnamate,NADH:oxygen oxidoreductase (2,3-hydroxylating), EC 1.14.12.19
   (E)-Cinnamate + NADH + O2 + H+ -> cis-3-(3-Carboxyethenyl)-3,5-cyclohexadiene-1,2-diol + NAD  (cytosol)
   Genes: grs:C7S20_03930

6. 3-phenylpropanoate,NADH:oxygen oxidoreductase (2,3-hydroxylating), EC 1.14.12.19
   Phenylpropanoate + NADH + O2 + H+ -> cis-3-(3-carboxyethyl)-3,5-cyclohexadiene-1,2-diol + NAD  (cytosol)
   Genes: grs:C7S20_03930

Genes: vei:Veis_0353, lagg:B0E33_10030, pih:UB51_14435, mdv:C5Q96_00430, eaa:I862_06270, dex:HWD60_13890, grs:C7S20_03930